Proline biosynthesis in Globicatella sanguinis UMB0514

Genome GCF_002847845.2 (Bacilli); 3 of 4 orthologous groups present.

- ProB, Glutamate 5-kinase (COG0263; EC 2.7.2.11): CYJ72_RS03795 (WP_284630564.1, 359 aa)
  L-glutamate + ATP = L-glutamyl 5-phosphate + ADP
- ProA, Gamma-glutamyl phosphate reductase (COG0014; EC 1.2.1.41): CYJ72_RS03800 (WP_284630566.1, 412 aa)
  L-glutamate 5-semialdehyde + phosphate + NADP(+) = L-glutamyl 5-phosphate + NADPH + H(+)
- ProC, Pyrroline-5-carboxylate reductase (COG0345; EC 1.5.1.2): CYJ72_RS10550 (WP_284629793.1, 268 aa)
  (1) L-proline + NAD(+) = (S)-1-pyrroline-5-carboxylate + NADH + 2 H(+). (2) L-proline + NADP(+) = (S)-1-pyrroline-5-carboxylate + NADPH + 2 H(+)
Not found in this genome: OCDMu (COG2423)
